Molybdopterin biosynthesis in Phyllobacterium trifolii

Class: Cofactor biosynthesis. Proteins placed by automatic annotation (unreviewed entries).

Member: molybdopterin synthase (EC 2.8.1.12). Genes: FHS21_000422 (A0A839U795)
  2 [molybdopterin-synthase sulfur-carrier protein]-C-terminal-Gly-aminoethanethioate + cyclic pyranopterin phosphate + H2O = molybdopterin + 2 [molybdopterin-synthase sulfur-carrier protein]-C-terminal Gly-Gly + 2 H(+) [RHEA:26333]
Member: molybdopterin molybdotransferase (EC 2.10.1.1). Genes: FHS21_003643 (A0A839U9L9), FHS21_004439 (A0A839UAP5)
  adenylyl-molybdopterin + molybdate = Mo-molybdopterin + AMP + H(+) [RHEA:35047]
Member: GTP 3',8-cyclase (EC 4.1.99.22). Genes: moaA (FHS21_003702, A0A839U837), moaA (FHS21_002897, A0A839UC41)
  GTP + AH2 + S-adenosyl-L-methionine = (8S)-3',8-cyclo-7,8-dihydroguanosine 5'-triphosphate + 5'-deoxyadenosine + L-methionine + A + H(+) [RHEA:49576]
Member: cyclic pyranopterin monophosphate synthase (EC 4.6.1.17). Genes: moaC (FHS21_004438, A0A839UBT9)
  (8S)-3',8-cyclo-7,8-dihydroguanosine 5'-triphosphate = cyclic pyranopterin phosphate + diphosphate [RHEA:49580]
Other members. Genes: FHS21_001158 (A0A839U2U4)
